Tryptophan metabolism - Dasypus novemcinctus (nine-banded armadillo)
KEGG pathway dnm00380
Organism: Dasypus novemcinctus (nine-banded armadillo) (Eukaryotes > Animals > Mammals > other Eutheria)
Derived from the reference map by orthology, which does not show that the pathway is active here.
Class: Metabolism > Amino acid metabolism

Tryptophan metabolism, tryptophan => kynurenine => 2-aminomuconate (module M00038, complete in this genome):
(1) L-Tryptophan => L-Formylkynurenine. L-Tryptophan + Oxygen <=> L-Formylkynurenine (R00678, EC 1.13.11.11, 1.13.11.52). Catalysed by tryptophan 2,3-dioxygenase: TDO2 (101418712); indoleamine 2,3-dioxygenase: IDO2 (101427072), IDO1 (101435095), 101447628.
(2) L-Formylkynurenine => L-Kynurenine. L-Formylkynurenine + H2O <=> Formate + L-Kynurenine (R01959, EC 3.5.1.9). Catalysed by arylformamidase: AFMID (101440863).
(3) L-Kynurenine => 3-Hydroxy-L-kynurenine. L-Kynurenine + Oxygen + NADPH + H+ <=> 3-Hydroxy-L-kynurenine + NADP+ + H2O (R01960, EC 1.14.13.9). Catalysed by kynurenine 3-monooxygenase: KMO (101433505).
(4) 3-Hydroxy-L-kynurenine => 3-Hydroxyanthranilate. 3-Hydroxy-L-kynurenine + H2O <=> 3-Hydroxyanthranilate + L-Alanine (R02668, EC 3.7.1.3). Catalysed by kynureninase: KYNU (101440449).
(5) 3-Hydroxyanthranilate => 2-Amino-3-carboxymuconate semialdehyde. 3-Hydroxyanthranilate + Oxygen <=> 2-Amino-3-carboxymuconate semialdehyde (R02665, EC 1.13.11.6). Catalysed by 3-hydroxyanthranilate 3,4-dioxygenase: HAAO (101420124).
(6) 2-Amino-3-carboxymuconate semialdehyde => 2-Aminomuconate semialdehyde. 2-Amino-3-carboxymuconate semialdehyde <=> 2-Aminomuconate semialdehyde + CO2 (R04323, EC 4.1.1.45). Catalysed by aminocarboxymuconate-semialdehyde decarboxylase: ACMSD (101413367).
(7) 2-Aminomuconate semialdehyde => 2-Aminomuconate. 2-Aminomuconate semialdehyde + NAD+ + H2O <=> 2-Aminomuconate + H+ + NADH (R03889, EC 1.2.1.32). Catalysed by aminomuconate-semialdehyde dehydrogenase: ALDH8A1 (101419532).

Melatonin biosynthesis, animals, tryptophan => serotonin => melatonin (module M00037, partly present):
(1) L-Tryptophan => 5-Hydroxy-L-tryptophan. Tetrahydrobiopterin + L-Tryptophan + Oxygen <=> 5-Hydroxy-L-tryptophan + Dihydrobiopterin + H2O (R01814, EC 1.14.16.4). Catalysed by tryptophan 5-monooxygenase: TPH2 (101414982), TPH1 (101440944).
(2) 5-Hydroxy-L-tryptophan => Serotonin. 5-Hydroxy-L-tryptophan <=> Serotonin + CO2 (R02701, EC 4.1.1.28). Catalysed by aromatic-L-amino-acid/L-tryptophan decarboxylase: DDC (101442041).
(3) Serotonin => N-Acetylserotonin. Reaction R02911. No gene is listed for this step.
(4) N-Acetylserotonin => Melatonin. Reaction R03130. No gene is listed for this step.

Further reactions:
- L-Tryptophan => Tryptamine. L-Tryptophan <=> Tryptamine + CO2 (R00685, EC 4.1.1.105, 4.1.1.28). Catalysed by aromatic-L-amino-acid/L-tryptophan decarboxylase: DDC.
- 3-Hydroxyanthranilate => Cinnavalininate. 2 3-Hydroxyanthranilate + 4 Oxygen <=> Cinnavalininate + 2 Superoxide + 2 Hydrogen peroxide + 2 H+ (R02670, EC 1.11.1.6). Catalysed by catalase: CAT (101411637).
- Indole-3-acetaldehyde => Indole-3-acetate. Indole-3-acetaldehyde + NAD+ + H2O <=> Indole-3-acetate + NADH + H+ (R02678, EC 1.2.1.3). Catalysed by aldehyde dehydrogenase (NAD+): ALDH3A2 (101423624), ALDH1B1 (101436138), ALDH2 (101443870); aldehyde dehydrogenase family 9 member A1: ALDH9A1 (101425023); aldehyde dehydrogenase family 7 member A1: ALDH7A1 (101415015).
- L-Tryptophan => Indolepyruvate. L-Tryptophan + H2O + Oxygen <=> Indolepyruvate + Ammonia + Hydrogen peroxide (R00677, EC 1.4.3.2). Catalysed by L-amino-acid oxidase: 101416894, 101417025, 101424791, 101425232, 101425498, 101435175, 101435655, 101445014, 101445089, 111760677.
- L-Formylkynurenine => Formylanthranilate. L-Formylkynurenine + H2O <=> Formylanthranilate + L-Alanine (R03936, EC 3.7.1.3). Catalysed by kynureninase: KYNU.
- Formylanthranilate => Anthranilate. Formylanthranilate + H2O <=> Formate + Anthranilate (R00988, EC 3.5.1.9). Catalysed by arylformamidase: AFMID.
- L-Kynurenine => Anthranilate. L-Kynurenine + H2O <=> Anthranilate + L-Alanine (R00987, EC 3.7.1.3). Catalysed by kynureninase: KYNU.
- L-Kynurenine => 4-(2-Aminophenyl)-2,4-dioxobutanoate. L-Kynurenine + 2-Oxoglutarate <=> 4-(2-Aminophenyl)-2,4-dioxobutanoate + L-Glutamate (R01956, EC 2.6.1.7). Catalysed by kynurenine---oxoglutarate transaminase / cysteine-S-conjugate beta-lyase / glutamine---phenylpyruvate transaminase: 101428984, KYAT3 (101430735), SPOUT1 (101436040); kynurenine/2-aminoadipate aminotransferase: AADAT (101438414).
- 3-Hydroxy-L-kynurenine => 4-(2-Amino-3-hydroxyphenyl)-2,4-dioxobutanoate. 3-Hydroxy-L-kynurenine + 2-Oxoglutarate <=> 4-(2-Amino-3-hydroxyphenyl)-2,4-dioxobutanoate + L-Glutamate (R04171, EC 2.6.1.7). Catalysed by kynurenine---oxoglutarate transaminase / cysteine-S-conjugate beta-lyase / glutamine---phenylpyruvate transaminase: 101428984, KYAT3, SPOUT1; kynurenine/2-aminoadipate aminotransferase: AADAT.
- 3-Hydroxykynurenamine => 4,8-Dihydroxyquinoline. 3-Hydroxykynurenamine + Oxygen <=> 4,8-Dihydroxyquinoline + Ammonia + Hydrogen peroxide (R04907, EC 1.4.3.4). Catalysed by monoamine oxidase: 101433264, MAOB (101445744).
- 2-Oxoadipate => Glutaryl-CoA. 2-Oxoadipate + CoA + NAD+ <=> Glutaryl-CoA + CO2 + NADH + H+ (R01933, EC 1.2.1.-). Catalysed by dihydrolipoyl dehydrogenase: DLD (101436011); 2-oxoglutarate dehydrogenase E2 component (dihydrolipoamide succinyltransferase): DLST (101425936); 2-oxoadipate dehydrogenase E1 component: DHTKD1 (101419725).
- Glutaryl-CoA => Crotonoyl-CoA. Glutaryl-CoA + Electron-transferring flavoprotein <=> Crotonoyl-CoA + Reduced electron-transferring flavoprotein + CO2 (R02488, EC 1.3.8.6). Catalysed by glutaryl-CoA dehydrogenase: GCDH (101428445).
- Crotonoyl-CoA => (S)-3-Hydroxybutanoyl-CoA. (S)-3-Hydroxybutanoyl-CoA <=> Crotonoyl-CoA + H2O (R03026, EC 4.2.1.17). Catalysed by enoyl-CoA hydratase: ECHS1 (101446602); enoyl-CoA hydratase / 3-hydroxyacyl-CoA dehydrogenase / 3,2-trans-enoyl-CoA isomerase: EHHADH (101423565); enoyl-CoA hydratase / long-chain 3-hydroxyacyl-CoA dehydrogenase: HADHA (101445364).
- (S)-3-Hydroxybutanoyl-CoA => Acetoacetyl-CoA. (S)-3-Hydroxybutanoyl-CoA + NAD+ <=> Acetoacetyl-CoA + NADH + H+ (R01975, EC 1.1.1.35). Catalysed by 3-hydroxyacyl-CoA dehydrogenase: HADH (101429605); enoyl-CoA hydratase / 3-hydroxyacyl-CoA dehydrogenase / 3,2-trans-enoyl-CoA isomerase: EHHADH.
- Acetoacetyl-CoA => Acetyl-CoA. 2 Acetyl-CoA <=> CoA + Acetoacetyl-CoA (R00238, EC 2.3.1.9). Catalysed by acetyl-CoA C-acetyltransferase: ACAT1 (101417664), ACAT2 (101423463).
- 5-Hydroxy-L-tryptophan => 5-Hydroxy-N-formylkynurenine. 5-Hydroxy-L-tryptophan + Oxygen <=> 5-Hydroxy-N-formylkynurenine (R02702, EC 1.13.11.52). Catalysed by indoleamine 2,3-dioxygenase: IDO2, IDO1, 101447628.
- 5-Hydroxy-N-formylkynurenine => 5-Hydroxykynurenine. 5-Hydroxy-N-formylkynurenine + H2O <=> 5-Hydroxykynurenine + Formate (R04911, EC 3.5.1.9). Catalysed by arylformamidase: AFMID.
- 5-Hydroxykynurenine => 5-Hydroxykynurenamine. 5-Hydroxykynurenamine + CO2 <=> 5-Hydroxykynurenine (R04909, EC 4.1.1.28). Catalysed by aromatic-L-amino-acid/L-tryptophan decarboxylase: DDC.
- 5-Hydroxykynurenamine => 4,6-Dihydroxyquinoline. 5-Hydroxykynurenamine + H2O + Oxygen <=> 4,6-Dihydroxyquinoline + Ammonia + Hydrogen peroxide + H2O (R04908, EC 1.4.3.4). Catalysed by monoamine oxidase: 101433264, MAOB.
- Serotonin => 5-Hydroxyindoleacetaldehyde. Serotonin + H2O + Oxygen <=> 5-Hydroxyindoleacetaldehyde + Ammonia + Hydrogen peroxide (R02908, EC 1.4.3.4). Catalysed by monoamine oxidase: 101433264, MAOB.
- 5-Hydroxyindoleacetaldehyde => 5-Hydroxyindoleacetate. 5-Hydroxyindoleacetaldehyde + NAD+ + H2O <=> 5-Hydroxyindoleacetate + H+ + NADH (R04903, EC 1.2.1.3). Catalysed by aldehyde dehydrogenase (NAD+): ALDH3A2, ALDH1B1, ALDH2; aldehyde dehydrogenase family 9 member A1: ALDH9A1; aldehyde dehydrogenase family 7 member A1: ALDH7A1.
- 5-Hydroxyindoleacetaldehyde => 5-Hydroxyindoleacetate. 5-Hydroxyindoleacetaldehyde + Oxygen + H2O <=> 5-Hydroxyindoleacetate + Hydrogen peroxide (R04904, EC 1.2.3.1). Catalysed by aldehyde oxidase: 101442318, 101443649, 101444097.
- Serotonin => Formyl-5-hydroxykynurenamine. Serotonin + Oxygen <=> Formyl-5-hydroxykynurenamine (R02909, EC 1.13.11.52). Catalysed by indoleamine 2,3-dioxygenase: IDO2, IDO1, 101447628.
- Serotonin => N-Methylserotonin. S-Adenosyl-L-methionine + Serotonin <=> S-Adenosyl-L-homocysteine + N-Methylserotonin (R02910, EC 2.1.1.49). Catalysed by methyltransferase: INMT (101412422).
- Melatonin => Formyl-N-acetyl-5-methoxykynurenamine. Melatonin + Oxygen <=> Formyl-N-acetyl-5-methoxykynurenamine (R03628, EC 1.13.11.52). Catalysed by indoleamine 2,3-dioxygenase: IDO2, IDO1, 101447628.
- Melatonin => 6-Hydroxymelatonin. Melatonin + [Reduced NADPH---hemoprotein reductase] + Oxygen <=> 6-Hydroxymelatonin + [Oxidized NADPH---hemoprotein reductase] + H2O (R03629, EC 1.14.14.1). Catalysed by cytochrome P450 family 1 subfamily A1: CYP1A1 (101423437); cytochrome P450 family 1 subfamily A2: 101424165, 101426385, 101432104; cytochrome P450 family 1 subfamily B1: CYP1B1 (101414120).
- Tryptamine => Indole-3-acetaldehyde. Tryptamine + H2O + Oxygen <=> Indole-3-acetaldehyde + Ammonia + Hydrogen peroxide (R02173, EC 1.4.3.22, 1.4.3.4). Catalysed by monoamine oxidase: 101433264, MAOB; diamine oxidase: AOC1 (101432392).
- Tryptamine => N-Methyltryptamine. S-Adenosyl-L-methionine + Tryptamine <=> S-Adenosyl-L-homocysteine + N-Methyltryptamine (R02174, EC 2.1.1.49). Catalysed by methyltransferase: INMT.

Other genes on the map:
- 101421111: aromatic amino acid aminotransferase I / 2-aminoadipate transaminase [K00838; EC 2.6.1.57, 2.6.1.39, 2.6.1.27, 2.6.1.5]

Compounds on the reference map, across all species:
Acetyl-CoA; L-Tryptophan; Anthranilate; 2-Oxoadipate; L-Kynurenine; Indolepyruvate; Acetoacetyl-CoA; Tryptamine; Indole; Glutaryl-CoA; 3-Hydroxyanthranilate; Indole-3-acetaldehyde; 5-Hydroxy-L-tryptophan; Serotonin; Crotonoyl-CoA; Indole-3-acetate; Indole-3-ethanol; N-Acetylserotonin; 7,8-Dihydroxykynurenate; (S)-3-Hydroxybutanoyl-CoA; 7,8-Dihydro-7,8-dihydroxykynurenate; 4-(2-Aminophenyl)-2,4-dioxobutanoate; Melatonin; 4-Hydroxy-2-quinolinecarboxylic acid; 2-Aminophenol; 2-Aminophenoxazin-3-one; N-Acetylisatin; 2-Aminomuconate; N-Acetylindoxyl; Xanthurenic acid; (Indol-3-yl)acetamide; L-Formylkynurenine; 2,3-Dihydroxyindole; Indole-3-acetaldehyde oxime; 3-Indoleacetonitrile; 3-Hydroxy-L-kynurenine; (Indol-3-yl)glycolaldehyde; gamma-Oxalocrotonate; 2-Formylaminobenzaldehyde; Quinolinate; 2-Aminomuconate semialdehyde; 2-Amino-3-carboxymuconate semialdehyde; 5-Hydroxyindoleacetaldehyde; 5-Hydroxyindoleacetate; 3-Hydroxykynurenamine; 4,8-Dihydroxyquinoline; 5-Hydroxykynurenamine; 4,6-Dihydroxyquinoline; Cinnavalininate; 5-(3'-Carboxy-3'-oxopropenyl)-4,6-dihydroxypicolinate; Formyl-N-acetyl-5-methoxykynurenamine; 6-Hydroxymelatonin; 3-Methylindolepyruvate; 4-(2-Amino-3-hydroxyphenyl)-2,4-dioxobutanoate; 5-Hydroxyindolepyruvate; Formyl-5-hydroxykynurenamine; 5-Hydroxy-N-formylkynurenine; 5-Hydroxykynurenine; 4-(2-Amino-5-hydroxyphenyl)-2,4-dioxobutanoate; Formylanthranilate; 5-(2'-Formylethyl)-4,6-dihydroxypicolinate; 5-(2'-Carboxyethyl)-4,6-dihydroxypicolinate; 5-(3'-Carboxy-3'-oxopropyl)-4,6-dihydroxypicolinate; Indoxyl; 5-Methoxytryptamine; 5-Methoxyindoleacetate; 6-Hydroxykynurenate; 8-Methoxykynurenate; 3-Methoxyanthranilate; 5-Hydroxyindoleacetylglycine; 3-Methyldioxyindole; 2-Formaminobenzoylacetate; Glucobrassicin; N-Methylserotonin; N-Methyltryptamine; Skatole; Picolinic acid; Indolylmethylthiohydroximate; Indolylmethyl-desulfoglucosinolate; S-(Indolylmethylthiohydroximoyl)-L-cysteine; N-Hydroxyl-tryptamine; (R)-(Indol-3-yl)lactate; 2-Oxoindole-3-acetate; Didemethylasterriquinone D

Modules complete in this genome:
- Tryptophan metabolism, tryptophan => kynurenine => 2-aminomuconate (M00038)
- NAD biosynthesis, tryptophan => quinolinate => NAD (M00912)

Related pathways:
- Glycolysis / Gluconeogenesis; Phenylalanine, tyrosine and tryptophan biosynthesis; Nicotinate and nicotinamide metabolism
